Transport in Janibacter melonis CD11 4
Subsystem of EMBL GEMs Janibacter melonis CD11 4, a genome-scale metabolic model of Janibacter melonis CD11 4. It holds 48 reactions and 50 genes.
The model file names no subsystems; reactions are grouped by the subsystem or pathway that their identifiers have in BiGG, VMH, KEGG or MetaCyc, so a group may be only a fragment of its pathway.

1. ACYSBMNt
   Acetyl-cystine-bimane [cytosol] <-> Acetyl-cystine-bimane [extracellular space]

2. Adenosine transport in via proton symport
   Adenosine [extracellular space] + H+ [extracellular space] -> Adenosine [cytosol] + H+ [cytosol]
   Genes: WP_068274190.1

3. L asparagine reversible transport via proton symport
   L-Asparagine [extracellular space] + H+ [extracellular space] <-> L-Asparagine [cytosol] + H+ [cytosol]

4. BMNt
   Bimane [cytosol] <-> Bimane [extracellular space]

5. Choline transport via ABC system
   ATP [cytosol] + H2O [cytosol] + Choline [extracellular space] -> ADP [cytosol] + Choline [cytosol] + H+ [cytosol] + Phosphate [cytosol]
   Genes: WP_068272550.1 and EEW87_RS14530 and WP_068272562.1 and WP_068272566.1

6. Chloride transport via proton antiport (2:1) (periplasm)
   H+ [cytosol] + 2 Chloride [extracellular space] <-> 2 Chloride [cytosol] + H+ [extracellular space]

7. Cobalt (Co+2) transport via diffusion (extracellular to cytoplasm)
   Co2+ [cytosol] <-> Co2+ [extracellular space]
   Genes: EEW87_RS03720

8. L-carnitine transport via ABC system
   ATP [cytosol] + H2O [cytosol] + L-Carnitine [extracellular space] -> ADP [cytosol] + L-Carnitine [cytosol] + H+ [cytosol] + Phosphate [cytosol]
   Genes: WP_068272550.1 and EEW87_RS14530 and WP_068272562.1 and WP_068272566.1

9. Cytosine transport in via proton symport
   Cytosine [extracellular space] + H+ [extracellular space] -> Cytosine [cytosol] + H+ [cytosol]
   Genes: WP_068274190.1

10. Dihydroxyacetone transport via facilitated diffusion
   Dihydroxyacetone [extracellular space] <-> Dihydroxyacetone [cytosol]

11. Dipeptide transport via ABC system  cgly
   ATP [cytosol] + H2O [cytosol] + Cys-Gly [extracellular space] -> ADP [cytosol] + Cys-Gly [cytosol] + H+ [cytosol] + Phosphate [cytosol]
   Genes: WP_068271302.1 and WP_068277298.1 and WP_068277310.1 and WP_083969011.1

12. Ferric iron uptake, plasma membrane
   Fe3+ [extracellular space] -> Fe3+ [cytosol]
   Genes: WP_068270730.1 and WP_068270733.1 and WP_068270735.1

13. Folate transport via proton simport
   H+ [extracellular space] + Folate [extracellular space] <-> H+ [cytosol] + Folate [cytosol]

14. D-fructose transport via PEP:Pyr PTS
   Phosphoenolpyruvate [cytosol] + D-Fructose [extracellular space] -> D-Fructose 1-phosphate [cytosol] + Pyruvate [cytosol]
   Genes: WP_068269869.1 or (WP_068269860.1 and WP_068269869.1)

15. D galactose transport in via proton symport
   D-Galactose [extracellular space] + H+ [extracellular space] -> D-Galactose [cytosol] + H+ [cytosol]
   Genes: WP_068270092.1

16. D gluconate transport via proton symport
   H+ [extracellular space] + D Gluconate [extracellular space] -> H+ [cytosol] + D Gluconate [cytosol]
   Genes: WP_068270256.1

17. D-gluconate transport via proton symport, reversible
   D-Gluconate [extracellular space] + H+ [extracellular space] <-> D-Gluconate [cytosol] + H+ [cytosol]
   Genes: WP_068270256.1 or WP_068276804.1

18. L-glutamine transport via ABC system, EC 3.6.3.21
   ATP [cytosol] + H2O [cytosol] + L-Glutamine [extracellular space] -> ADP [cytosol] + L-Glutamine [cytosol] + H+ [cytosol] + Phosphate [cytosol]
   Genes: (WP_068273984.1 and WP_083968620.1) or (EEW87_RS14720 and WP_068272651.1 and WP_068272655.1 and WP_083968394.1)

19. L-glutamate transport via ABC system, EC 3.6.3.21
   ATP [cytosol] + H2O [cytosol] + L-Glutamate [extracellular space] -> ADP [cytosol] + L-Glutamate [cytosol] + H+ [cytosol] + Phosphate [cytosol]
   Genes: WP_068272054.1 and WP_083968620.1

20. Glycine betaine transport via ABC system
   ATP [cytosol] + H2O [cytosol] + Glycine betaine [extracellular space] -> ADP [cytosol] + Glycine betaine [cytosol] + H+ [cytosol] + Phosphate [cytosol]
   Genes: WP_068272550.1 and EEW87_RS14530 and WP_068272562.1 and WP_068272566.1

21. Glycine betaine transport via proton symport, reversible
   Glycine betaine [extracellular space] + H+ [extracellular space] <-> Glycine betaine [cytosol] + H+ [cytosol]
   Genes: WP_083968705.1

22. Sn-Glycerol 3-phosphate transport via ABC system, EC 3.6.3.20
   ATP [cytosol] + H2O [cytosol] + Glycerol 3-phosphate [extracellular space] -> ADP [cytosol] + Glycerol 3-phosphate [cytosol] + H+ [cytosol] + Phosphate [cytosol]
   Genes: EEW87_RS09815 and WP_068270328.1 and WP_068272102.1 and WP_083968223.1

23. Hexadecanoate transport via proton symport
   H+ [periplasm] + Hexadecanoate (n-C16:0) [periplasm] -> H+ [cytosol] + Hexadecanoate (n-C16:0) [cytosol]
   Genes: WP_083968465.1

24. Indoleacetaldehyde transport  extracellular
   Indole 3 acetaldehyde [cytosol] <-> Indole 3 acetaldehyde [extracellular space]

25. Inosine transport in via proton symport
   H+ [extracellular space] + Inosine [extracellular space] -> H+ [cytosol] + Inosine [cytosol]
   Genes: WP_068274190.1

26. Inositol transport in via proton symport
   H+ [extracellular space] + Myo-Inositol [extracellular space] <-> H+ [cytosol] + Myo-Inositol [cytosol]
   Genes: WP_068277240.1

27. Potassium ABC transporter, EC 3.6.3.12
   ATP [cytosol] + H2O [cytosol] + Potassium [extracellular space] -> ADP [cytosol] + H+ [cytosol] + Potassium [cytosol] + Phosphate [cytosol]
   Genes: WP_068275678.1 and WP_068275681.1 and WP_068275684.1

28. L lysine transport out via proton antiport reversible
   L-Lysine [cytosol] + H+ [extracellular space] -> H+ [cytosol] + L-Lysine [extracellular space]
   Genes: WP_068276267.1

29. Maltose transport via PEP:Pyr PTS
   Phosphoenolpyruvate [cytosol] + Maltose [extracellular space] -> Maltose 6'-phosphate [cytosol] + Pyruvate [cytosol]

30. Magnesium transport in/out via permease (no H+)
   Magnesium [extracellular space] -> Magnesium [cytosol]
   Genes: EEW87_RS03720 or WP_068277668.1

31. Manganese transport via ABC system, EC 3.6.3.35
   ATP [cytosol] + H2O [cytosol] + Mn2+ [extracellular space] -> ADP [cytosol] + H+ [cytosol] + Mn2+ [cytosol] + Phosphate [cytosol]
   Genes: WP_083968630.1

32. Sodium proton antiporter (H:NA is 2)
   Sodium [cytosol] + 2 H+ [extracellular space] -> 2 H+ [cytosol] + Sodium [extracellular space]
   Genes: WP_083968372.1

33. O-antigen unit (O5) translocase
   H+ [periplasm] + Undecaprenyl diphosphate galactose-rhamnose-mannose-abequose-acetyl [cytosol] -> H+ [cytosol] + Undecaprenyl diphosphate galactose-rhamnose-mannose-abequose-acetyl [periplasm]

34. O-antigen unit (O5) translocase
   Undecaprenyl diphosphate galactose-rhamnose-mannose-abequose-acetyl [periplasm] -> Undecaprenyl diphosphate galactose-rhamnose-mannose-abequose-acetyl [extracellular space]

35. Pdima translocase
   Phthiocerol dimycocerosate A (Mtb) [cytosol] -> Phthiocerol dimycocerosate A (Mtb) [extracellular space]

36. Phosphate transport via ABC system, EC 3.6.3.27
   ATP [cytosol] + H2O [cytosol] + Phosphate [extracellular space] -> ADP [cytosol] + H+ [cytosol] + 2 Phosphate [cytosol]
   Genes: WP_068269973.1

37. L-proline transport via ABC system
   ATP [cytosol] + H2O [cytosol] + L-Proline [extracellular space] -> ADP [cytosol] + H+ [cytosol] + Phosphate [cytosol] + L-Proline [cytosol]
   Genes: WP_068272550.1 and EEW87_RS14530 and WP_068272562.1 and WP_068272566.1

38. Sulfate transport in via proton symport
   H+ [extracellular space] + Sulfate [extracellular space] -> H+ [cytosol] + Sulfate [cytosol]
   Genes: WP_068271845.1

39. Tartrate/succinate antiporter
   Succinate [cytosol] + L-tartrate [extracellular space] <-> L-tartrate [cytosol] + Succinate [extracellular space]
   Genes: WP_068271690.1

40. Taurine transport via ABC system, EC 3.6.3.36
   ATP [cytosol] + H2O [cytosol] + Taurine [extracellular space] -> ADP [cytosol] + H+ [cytosol] + Phosphate [cytosol] + Taurine [cytosol]

41. L threonine reversible transport via proton symport
   H+ [extracellular space] + L-Threonine [extracellular space] <-> H+ [cytosol] + L-Threonine [cytosol]
   Genes: WP_068269829.1

42. Uracil transport in via proton symport
   H+ [extracellular space] + Uracil [extracellular space] -> H+ [cytosol] + Uracil [cytosol]
   Genes: WP_068273980.1 or WP_068273988.1

43. Urate permease
   H+ [extracellular space] + Urate [extracellular space] <-> H+ [cytosol] + Urate [cytosol]

44. D-xylose transport via ABC system
   ATP [cytosol] + H2O [cytosol] + D-Xylose [extracellular space] -> ADP [cytosol] + H+ [cytosol] + Phosphate [cytosol] + D-Xylose [cytosol]
   Genes: WP_068270704.1 and WP_068270707.1 and WP_068274270.1

45. Copper transport via ABC system, EC 3.6.3.4
   ATP [cytosol] + H2O [cytosol] + Cu2+ [extracellular space] -> ADP [cytosol] + Cu2+ [cytosol] + H+ [cytosol] + Phosphate [cytosol]
   Genes: WP_068271978.1

46. Copper export via ATPase, EC 3.6.3.4
   ATP [cytosol] + Cu2+ [cytosol] + H2O [cytosol] -> ADP [cytosol] + H+ [cytosol] + Phosphate [cytosol] + Cu2+ [extracellular space]
   Genes: WP_068271978.1

47. Zinc transport out via antiport
   Zinc [cytosol] + H+ [extracellular space] + Potassium [extracellular space] -> H+ [cytosol] + Potassium [cytosol] + Zinc [extracellular space]
   Genes: WP_068270039.1

48. Zinc transport via ABC system, EC 3.6.3.5
   ATP [cytosol] + H2O [cytosol] + Zinc [extracellular space] -> ADP [cytosol] + H+ [cytosol] + Phosphate [cytosol] + Zinc [cytosol]
   Genes: WP_083968630.1

Genes: WP_068274190.1, WP_068272550.1, EEW87_RS14530, WP_068272562.1, WP_068272566.1, EEW87_RS03720, WP_068271978.1, WP_068271302.1, WP_068277298.1, WP_068277310.1, WP_083969011.1, WP_068270730.1, WP_068270733.1, WP_068270735.1, WP_068269869.1, WP_068269860.1, WP_068270092.1, WP_068270256.1, WP_068276804.1, WP_068273984.1, WP_083968620.1, EEW87_RS14720, WP_068272651.1, WP_068272655.1, WP_083968394.1, WP_068272054.1, WP_083968705.1, EEW87_RS09815, WP_068270328.1, WP_068272102.1, WP_083968223.1, WP_083968465.1, WP_068277240.1, WP_068275678.1, WP_068275681.1, WP_068275684.1, WP_068276267.1, WP_068277668.1, WP_083968630.1, WP_083968372.1, WP_068269973.1, WP_068271845.1, WP_068271690.1, WP_068269829.1, WP_068273980.1, WP_068273988.1, WP_068270704.1, WP_068270707.1, WP_068274270.1, WP_068270039.1